A KEGG organism pathway
Organism: Pogonomyrmex barbatus (red harvester ant) (Eukaryotes > Animals > Insects > Hymenoptera)
Projected from a reference pathway through KEGG orthologs, so not all of it need apply to this organism.

## Genes
* SF1 (105431783): splicing factor 1 [K13095]
* 105422240: splicing factor U2af 38 kDa subunit-like isoform X1 [K12836]
* U2af38 (105430770): splicing factor U2af 38 kDa subunit-like [K12836]
* U2af50 (105430226): splicing factor U2AF 50 kDa subunit isoform X1 [K12837]
* Prp5 (105425602): probable ATP-dependent RNA helicase DDX46 [K12811; EC 5.6.2.7]
* Hel25E (105428547): ATP-dependent RNA helicase WM6 [K12812; EC 5.6.2.7]
* 105425550: probable ATP-dependent RNA helicase DDX23 isoform X1 [K12858; EC 5.6.2.7]
* l(3)72Ab (105433562): LOW QUALITY PROTEIN: putative U5 small nuclear ribonucleoprotein 200 kDa helicase [K12854; EC 5.6.2.6]
* 105430142: 116 kDa U5 small nuclear ribonucleoprotein component [K12852]
* l(2)37Cb (105428615): putative pre-mRNA-splicing factor ATP-dependent RNA helicase DHX16 [K12813; EC 5.6.2.6]
* 105432666: LOW QUALITY PROTEIN: G patch domain and KOW motifs-containing protein [K13101]
* 105424133: LOW QUALITY PROTEIN: pre-mRNA-splicing factor CWC25 homolog [K28450]
* 105427313: coiled-coil domain-containing protein 94 [K28527]
* l(1)G0007 (105429142): pre-mRNA-splicing factor ATP-dependent RNA helicase PRP16 [K12815; EC 5.6.2.6]
* 105425242: pre-mRNA-processing factor 17 [K12816]
* Prp18 (105431909): pre-mRNA-splicing factor 18 [K12817]
* Slu7 (105433535): pre-mRNA-splicing factor Slu7 [K12819]
* pea (105424555): LOW QUALITY PROTEIN: ATP-dependent RNA helicase DHX8 [K12818; EC 5.6.2.6]
* 105422170: putative pre-mRNA-splicing factor ATP-dependent RNA helicase PRP1 isoform X1 [K12820; EC 5.6.2.6]
* SmB (105422547): small nuclear ribonucleoprotein-associated protein [K11086]
* SmD1 (105422017): probable small nuclear ribonucleoprotein Sm D1 [K11087]
* SmD2 (105426264): probable small nuclear ribonucleoprotein Sm D2 [K11096]
* SmD3 (105430523): small nuclear ribonucleoprotein Sm D3 [K11088]
* 105427674: probable small nuclear ribonucleoprotein E [K11097]
* SmF (105427665): small nuclear ribonucleoprotein F [K11098]
* SNRPG (105432465): probable small nuclear ribonucleoprotein G [K11099]
* snRNP-U1-70K (105426070): LOW QUALITY PROTEIN: U1 small nuclear ribonucleoprotein 70 kDa-like [K11093]
* snRNP-U1-C (105425249): U1 small nuclear ribonucleoprotein [K11095]

This pathway is Spliceosome - Pogonomyrmex barbatus (red harvester ant).
KEGG pathway pbar03040
Class: Genetic Information Processing > Transcription

After transcription, eukaryotic mRNA precursors contain protein-coding exons and noncoding introns. In the following splicing, introns are excised and exons are joined by a macromolecular complex, the spliceosome. The standard spliceosome is made up of five small nuclear ribonucleoproteins (snRNPs), U1, U2, U4, U5, and U6 snRNPs, and several spliceosome-associated proteins (SAPs). Spliceosomes are not a simple stable complex, but a dynamic family of particles that assemble on the mRNA precursor and help fold it into a conformation that allows transesterification to proceed. Various spliceosome forms (e.g. A-, B- and C-complexes) have been identified.
